# Protein homeostasis > protein quality control > mitochondrial Hsp70 chaperone system > nucleotide exchange factor (MGE)

Organism: Ceratophyllum demersum
Source: MapMan bin assignment (PLAZA 5.0)

Genes assigned to this bin (3):
- CDE02G2896
- CDE05G1473
- CDE04G3046

Identifier: 19.1.3.3
Parent bin: Protein homeostasis > protein quality control > mitochondrial Hsp70 chaperone system
